Glycosylphosphatidylinositol-anchor biosynthesis in Nonomuraea terrae

Class: Glycolipid biosynthesis. Proteins placed by automatic annotation (unreviewed entries).

Other members. Genes: E1286_39455 (A0A4R4XVQ1)
